Organism: Opisthorchis viverrini. Proteins placed by automatic annotation (unreviewed entries).

Sub-pathway: dUMP from dCTP (dUTP route)
Step 2 of 2: dUTP diphosphatase (EC 3.6.1.23). Genes: T265_11652 (A0A074Z8T0)
  dUTP + H2O = dUMP + diphosphate + H(+) [RHEA:10248]

Pathway: dUMP biosynthesis (pyrimidine metabolism) in Opisthorchis viverrini.
